1588748.4 (emmamglass/ProbioticsAndWomensHealth): Valine, leucine and isoleucine biosynthesis
Organism: Megasphaera hutchinsoni
10 reactions and 6 genes.
The model file names no subsystems; reactions are grouped by the subsystem or pathway that their identifiers have in BiGG, VMH, KEGG or MetaCyc, so a group may be only a fragment of its pathway.
Identifiers like afn:Acfer_0158 are KEGG genes, often of other species, which seem to stand in for this genome's matching genes.

- NADP + 2,3-Dihydroxy-isovalerate ⇌ NADPH + H+ + 2-Oxo-3-hydroxyisovalerate in the cytosol. (R)-2,3-Dihydroxy-3-methylbutanoate:NADP+ oxidoreductase (EC 1.1.1.86), encoded by afn:Acfer_0158.
- (2S)-2-hydroxy-2-methyl-3-oxobutanoate ⇌ 2-Oxo-3-hydroxyisovalerate in the cytosol. (S)-2-Acetolactate methylmutase (EC 1.1.1.86, 5.4.99.3), encoded by afn:Acfer_0158.
- 2,3-Dihydroxy-3-methylvalerate + NADP ⇌ NADPH + H+ + (R)-3-Hydroxy-3-methyl-2-oxopentanoate in the cytosol. (R)-2,3-Dihydroxy-3-methylpentanoate:NADP+ oxidoreductase (EC 1.1.1.86), encoded by afn:Acfer_0158.
- 2-Aceto-2-hydroxybutanoate ⇌ (R)-3-Hydroxy-3-methyl-2-oxopentanoate in the cytosol. (S)-2-Aceto-2-hydroxybutanoate:NADP+ oxidoreductase (isomerizing) (EC 1.1.1.86, 5.4.99.3), encoded by afn:Acfer_0158.
- Pyruvate + H+ + 2-Oxobutyrate ⇌ CO2 + 2-Aceto-2-hydroxybutanoate in the cytosol. Acetolactate Synthase (EC 2.2.1.6), encoded by meg:DKB62_02235 or meg:DKB62_05445 or meg:DKB62_05440.
- 2 Pyruvate + H+ → CO2 + (2S)-2-hydroxy-2-methyl-3-oxobutanoate in the cytosol. (S)-2-acetolactate pyruvate-lyase (carboxylating) (EC 2.2.1.6, 4.1.3.18), encoded by meg:DKB62_02235 or meg:DKB62_05445 or meg:DKB62_05440.
- (2S)-2-hydroxy-2-methyl-3-oxobutanoate + NADPH + H+ ⇌ (2R)-2,3-dihydroxy-3-methylbutanoate + NADP in the cytosol. (R)-2,3-Dihydroxy-3-methylbutanoate:NADP+ oxidoreductase (isomerizing) (EC 1.1.1.86), encoded by afn:Acfer_0158.
- (2R)-2,3-dihydroxy-3-methylbutanoate → H2O + 3-Methyl-2-oxobutanoate in the cytosol. (R)-2,3-Dihydroxy-3-methylbutanoate hydro-lyase (EC 4.2.1.9), encoded by meg:DKB62_05435.
- H2O + Acetyl-CoA + 3-Methyl-2-oxobutanoate → 2-Isopropylmalate + CoA + H+ in the cytosol. 2-Isopropylmalate Synthase (EC 2.3.3.13, 4.1.3.12), encoded by acel:acsn021_37080.
- 2,3-Dihydroxy-3-methylvalerate → H2O + 3MOP in the cytosol. Dihydroxy-Acid Dehydratase (EC 4.2.1.9), encoded by meg:DKB62_05435.

Genes: afn:Acfer_0158, meg:DKB62_02235, meg:DKB62_05445, meg:DKB62_05440, meg:DKB62_05435, acel:acsn021_37080